Coenzyme A biosynthesis in Acetobacter pomorum

Class: Cofactor biosynthesis. Proteins placed by automatic annotation (unreviewed entries).

Sub-pathway: CoA from (R)-pantothenate
Step 1 of 5: pantothenate kinase (EC 2.7.1.33). Genes: coaX (CSR02_07895, A0A2G4RBZ0)
  (R)-pantothenate + ATP = (R)-4'-phosphopantothenate + ADP + H(+) [RHEA:16373]
Step 3 of 5: phosphopantothenoylcysteine decarboxylase (EC 4.1.1.36); phosphopantothenate--cysteine ligase (CTP) (EC 6.3.2.5). Genes: coaBC (CSR02_09190, A0A2G4RBG6)
  N-[(R)-4-phosphopantothenoyl]-L-cysteine + H(+) = (R)-4'-phosphopantetheine + CO2 [RHEA:16793]
  (R)-4'-phosphopantothenate + L-cysteine + CTP = N-[(R)-4-phosphopantothenoyl]-L-cysteine + CMP + diphosphate + H(+) [RHEA:19397]
Step 4 of 5: pantetheine-phosphate adenylyltransferase (EC 2.7.7.3). Genes: coaD (CSR02_02555, A0A2G4RF25)
  (R)-4'-phosphopantetheine + ATP + H(+) = 3'-dephospho-CoA + diphosphate [RHEA:19801]
Step 5 of 5: dephospho-CoA kinase (EC 2.7.1.24). Genes: coaE (CSR02_10210, A0A2G4R9W9)
  3'-dephospho-CoA + ATP = ADP + CoA + H(+) [RHEA:18245]
